PEQU_33250 targets
Phalaenopsis equestris, PlantRegMap

Genes with the motif in their promoter (387):
PEQU_40176 PEQU_02897 PEQU_17786 PEQU_26458 PEQU_13814 PEQU_09417 PEQU_06599 PEQU_06065 PEQU_33037 PEQU_23268 PEQU_30924 PEQU_33522 PEQU_34159 PEQU_08385 PEQU_04054 PEQU_14781 PEQU_30812 PEQU_07398 PEQU_23408 PEQU_07810 PEQU_12555 PEQU_33969 PEQU_14165 PEQU_02870 PEQU_41864
PEQU_06910 PEQU_12500 PEQU_12282 PEQU_08394 PEQU_03975 PEQU_39805 PEQU_33805 PEQU_10901 PEQU_03754 PEQU_38793 PEQU_36313 PEQU_07017 PEQU_02854 PEQU_33802 PEQU_36096 PEQU_18641 PEQU_27572 PEQU_15254 PEQU_13675 PEQU_36517 PEQU_00730 PEQU_41730 PEQU_09699 PEQU_16968 PEQU_12945
PEQU_38207 PEQU_20472 PEQU_13946 PEQU_03687 PEQU_24259 PEQU_05578 PEQU_18976 PEQU_02647 PEQU_39463 PEQU_07558 PEQU_30010 PEQU_24402 PEQU_19586 PEQU_13891 PEQU_14818 PEQU_14523 PEQU_42129 PEQU_02600 PEQU_38975 PEQU_30704 PEQU_27117 PEQU_15587 PEQU_38157 PEQU_26126 PEQU_38577
PEQU_06749 PEQU_09732 PEQU_18027 PEQU_01362 PEQU_37409 PEQU_12996 PEQU_34924 PEQU_21483 PEQU_30451 PEQU_02796 PEQU_38890 PEQU_26160 PEQU_17470 PEQU_07891 PEQU_21326 PEQU_32091 PEQU_41707 PEQU_17378 PEQU_11880 PEQU_17464 PEQU_01732 PEQU_11622 PEQU_21850 PEQU_32513 PEQU_21081
PEQU_14355 PEQU_32721 PEQU_17723 PEQU_23276 PEQU_32188 PEQU_32066 PEQU_23300 PEQU_03565 PEQU_02209 PEQU_13683 PEQU_10687 PEQU_42218 PEQU_05248 PEQU_04871 PEQU_39295 PEQU_16427 PEQU_08705 PEQU_00720 PEQU_14210 PEQU_13733 PEQU_04177 PEQU_10501 PEQU_14175 PEQU_13818 PEQU_07193
PEQU_26409 PEQU_06393 PEQU_22282 PEQU_09746 PEQU_06623 PEQU_07603 PEQU_02294 PEQU_23706 PEQU_31798 PEQU_34923 PEQU_01784 PEQU_10834 PEQU_40368 PEQU_38891 PEQU_34292 PEQU_21473 PEQU_16404 PEQU_05977 PEQU_18957 PEQU_08825 PEQU_31040 PEQU_30782 PEQU_30531 PEQU_10215 PEQU_35925
PEQU_16914 PEQU_27510 PEQU_19641 PEQU_42071 PEQU_35805 PEQU_14652 PEQU_39431 PEQU_30134 PEQU_07952 PEQU_25684 PEQU_04652 PEQU_25234 PEQU_29400 PEQU_07834 PEQU_01772 PEQU_12325 PEQU_09391 PEQU_14046 PEQU_41997 PEQU_07944 PEQU_00875 PEQU_29827 PEQU_39928 PEQU_09596 PEQU_30541
PEQU_09753 PEQU_15336 PEQU_11028 PEQU_03454 PEQU_32105 PEQU_38572 PEQU_22864 PEQU_35462 PEQU_21676 PEQU_01475 PEQU_32521 PEQU_02675 PEQU_02332 PEQU_00891 PEQU_35719 PEQU_36584 PEQU_02640 PEQU_18991 PEQU_23747 PEQU_09042 PEQU_29891 PEQU_27879 PEQU_05794 PEQU_09765 PEQU_04736
PEQU_32492 PEQU_31291 PEQU_28622 PEQU_08530 PEQU_13703 PEQU_27811 PEQU_27833 PEQU_35131 PEQU_30512 PEQU_18747 PEQU_09056 PEQU_08134 PEQU_32064 PEQU_18385 PEQU_14044 PEQU_22963 PEQU_21472 PEQU_23970 PEQU_34380 PEQU_38716 PEQU_36137 PEQU_17394 PEQU_27681 PEQU_04288 PEQU_24844
PEQU_21621 PEQU_00194 PEQU_35977 PEQU_02374 PEQU_15733 PEQU_38692 PEQU_14848 PEQU_09047 PEQU_08596 PEQU_09348 PEQU_09980 PEQU_28004 PEQU_39249 PEQU_08237 PEQU_30375 PEQU_32180 PEQU_14871 PEQU_35972 PEQU_21205 PEQU_19405 PEQU_38268 PEQU_16067 PEQU_35031 PEQU_14267 PEQU_20402
PEQU_27231 PEQU_40384 PEQU_09606 PEQU_17131 PEQU_07285 PEQU_34049 PEQU_06977 PEQU_18355 PEQU_29899 PEQU_34561 PEQU_01416 PEQU_29088 PEQU_24097 PEQU_14840 PEQU_01083 PEQU_09728 PEQU_22621 PEQU_38704 PEQU_32526 PEQU_07706 PEQU_40562 PEQU_27948 PEQU_27227 PEQU_38332 PEQU_32379
PEQU_31412 PEQU_17486 PEQU_04436 PEQU_11088 PEQU_14122 PEQU_12043 PEQU_05486 PEQU_05072 PEQU_39044 PEQU_42012 PEQU_09448 PEQU_41570 PEQU_20291 PEQU_11837 PEQU_11804 PEQU_39415 PEQU_33391 PEQU_34958 PEQU_19871 PEQU_28678 PEQU_38587 PEQU_23969 PEQU_18019 PEQU_28955 PEQU_25711
PEQU_01825 PEQU_04424 PEQU_04300 PEQU_36236 PEQU_27009 PEQU_33863 PEQU_14696 PEQU_13679 PEQU_06556 PEQU_14138 PEQU_22926 PEQU_27927 PEQU_40734 PEQU_14680 PEQU_13715 PEQU_12814 PEQU_18030 PEQU_00229 PEQU_32762 PEQU_35169 PEQU_11355 PEQU_30739 PEQU_09676 PEQU_29083 PEQU_21337
PEQU_40988 PEQU_33782 PEQU_00299 PEQU_03452 PEQU_22949 PEQU_05137 PEQU_23605 PEQU_31144 PEQU_21881 PEQU_15045 PEQU_36021 PEQU_21390 PEQU_10864 PEQU_15856 PEQU_23359 PEQU_01853 PEQU_10226 PEQU_29993 PEQU_14707 PEQU_05993 PEQU_18643 PEQU_36678 PEQU_15456 PEQU_39757 PEQU_27611
PEQU_08868 PEQU_05071 PEQU_33153 PEQU_22056 PEQU_32506 PEQU_18752 PEQU_13550 PEQU_04784 PEQU_03157 PEQU_05863 PEQU_42168 PEQU_13298 PEQU_40498 PEQU_37412 PEQU_27678 PEQU_04648 PEQU_06907 PEQU_40106 PEQU_34448 PEQU_41058 PEQU_34134 PEQU_05499 PEQU_11130 PEQU_19986 PEQU_08729
PEQU_02373 PEQU_30583 PEQU_09639 PEQU_01121 PEQU_31586 PEQU_15039 PEQU_14127 PEQU_41446 PEQU_20512 PEQU_13220 PEQU_30076 PEQU_16660
